Glycolysis in Pseudonocardia endophytica

Class: Carbohydrate degradation. Proteins placed by automatic annotation (unreviewed entries).

Sub-pathway: D-glyceraldehyde 3-phosphate and glycerone phosphate from D-glucose
Step 2 of 4: glucose-6-phosphate isomerase (EC 5.3.1.9). Genes: pgi (EV378_5879, A0A4R1HI24)
  alpha-D-glucose 6-phosphate = beta-D-fructose 6-phosphate [RHEA:11816]
Step 3 of 4: diphosphate--fructose-6-phosphate 1-phosphotransferase (EC 2.7.1.90). Genes: pfp (EV378_4603, A0A4R1HTA6)
  beta-D-fructose 6-phosphate + diphosphate = beta-D-fructose 1,6-bisphosphate + phosphate + H(+) [RHEA:13613]
Step 3 of 4: 6-phosphofructokinase (EC 2.7.1.11). Genes: pfkA (EV378_1672, A0A4V2PIS9)
  beta-D-fructose 6-phosphate + ATP = beta-D-fructose 1,6-bisphosphate + ADP + H(+) [RHEA:16109]
Step 4 of 4: fructose-bisphosphate aldolase (EC 4.1.2.13). Genes: EV378_4568 (A0A4R1HER4), EV378_3687 (A0A4R1HZF5)
  beta-D-fructose 1,6-bisphosphate = D-glyceraldehyde 3-phosphate + dihydroxyacetone phosphate [RHEA:14729]

Sub-pathway: D-glyceraldehyde 3-phosphate from glycerone phosphate
Step 1 of 1: triose-phosphate isomerase (EC 5.3.1.1). Genes: tpiA (EV378_0181, A0A4R1HWM0)
  D-glyceraldehyde 3-phosphate = dihydroxyacetone phosphate [RHEA:18585]

Sub-pathway: pyruvate from D-glyceraldehyde 3-phosphate
Step 2 of 5: phosphoglycerate kinase (EC 2.7.2.3). Genes: pgk (EV378_0182, A0A4R1HUS2)
  (2R)-3-phosphoglycerate + ATP = (2R)-3-phospho-glyceroyl phosphate + ADP [RHEA:14801]
Step 3 of 5: phosphoglycerate mutase (2,3-diphosphoglycerate-dependent) (EC 5.4.2.11); phosphoglycerate mutase (2,3-diphosphoglycerate-independent) (EC 5.4.2.12). Genes: gpmA (EV378_4125, A0A4R1HIB0)
  (2R)-2-phosphoglycerate = (2R)-3-phosphoglycerate [RHEA:15901]
Step 4 of 5: phosphopyruvate hydratase (EC 4.2.1.11). Genes: eno (EV378_2459, A0A4R1I2A2)
  (2R)-2-phosphoglycerate = phosphoenolpyruvate + H2O [RHEA:10164]
Step 5 of 5: pyruvate kinase (EC 2.7.1.40). Genes: EV378_0761 (A0A4R1HVF0)
  pyruvate + ATP = phosphoenolpyruvate + ADP + H(+) [RHEA:18157]

Not placed at a step:
Other members. Genes: EV378_5314 (A0A4R1HK89), EV378_3085 (A0A4R1HXW4), EV378_3092 (A0A4R1I125)
